Organism: Aurantiacibacter gangjinensis. Proteins placed by automatic annotation (unreviewed entries).

Other members. Genes: AAW01_09870 (A0A0G9MM79)

Pathway: tetrahydrofolate biosynthesis (cofactor biosynthesis) in Aurantiacibacter gangjinensis.
